L-leucine biosynthesis in Lactobacillus porci

Class: Amino-acid biosynthesis. Proteins placed by automatic annotation (unreviewed entries).

Sub-pathway: L-leucine from 3-methyl-2-oxobutanoate
Step 4 of 4: branched-chain-amino-acid transaminase (EC 2.6.1.42). Genes: FYJ62_01665 (A0A6A8MCX7)
  L-leucine + 2-oxoglutarate = 4-methyl-2-oxopentanoate + L-glutamate [RHEA:18321]
  L-valine + 2-oxoglutarate = 3-methyl-2-oxobutanoate + L-glutamate [RHEA:24813]
  L-isoleucine + 2-oxoglutarate = (S)-3-methyl-2-oxopentanoate + L-glutamate [RHEA:24801]
